MapMan bin: RNA biosynthesis > transcriptional regulation > Homeobox  transcription factor superfamily > transcription factor (HD-ZIP I/II)
Species: Gossypium hirsutum
Database: MapMan bin assignment (PLAZA 5.0)
Identifier: 15.5.3.1
Parent bin: RNA biosynthesis > transcriptional regulation > Homeobox  transcription factor superfamily

Genes assigned to this bin (113):
- Gohir.D02G114400
- Gohir.A11G027500
- Gohir.D06G034300
- Gohir.A01G210880
- Gohir.D03G175700
- Gohir.A06G033400
- Gohir.D08G094350
- Gohir.D08G114600
- Gohir.D11G192900
- Gohir.D10G170350
- Gohir.A05G309500
- Gohir.D03G031800
- Gohir.D09G124700
- Gohir.D10G087600
- Gohir.D01G170525
- Gohir.A03G000037
- Gohir.A01G210800
- Gohir.A01G136700
- Gohir.A12G215000
- Gohir.A01G190750
- Gohir.A08G102700
- Gohir.A12G240300
- Gohir.A11G076600
- Gohir.D01G112400
- Gohir.A07G135300
- Gohir.A02G129800
- Gohir.D11G080800
- Gohir.D01G131200
- Gohir.A12G096400
- Gohir.D10G101600
- Gohir.D12G163966
- Gohir.A07G215100
- Gohir.D11G212100
- Gohir.D12G241600
- Gohir.D09G018800
- Gohir.A12G175190
- Gohir.D01G047600
- Gohir.A11G044100
- Gohir.1Z076300
- Gohir.A09G128700
- Gohir.D03G091100
- Gohir.D12G082000
- Gohir.D11G052700
- Gohir.A11G076500
- Gohir.A12G081000
- Gohir.D01G199600
- Gohir.D05G226300
- Gohir.A02G079700
- Gohir.A11G099600
- Gohir.A05G345250
- Gohir.A08G167600
- Gohir.D11G047600
- Gohir.A07G065100
- Gohir.A12G083900
- Gohir.A10G101400
- Gohir.D11G104100
- Gohir.A11G016200
- Gohir.A05G223600
- Gohir.A03G000036
- Gohir.A03G146100
- Gohir.A02G148600
- Gohir.D12G099200
- Gohir.A11G049100
- Gohir.A11G211000
- Gohir.D04G089800
- Gohir.D11G081000
- Gohir.A05G364800
- Gohir.D05G304200
- Gohir.D05G310400
- Gohir.D13G072800
- Gohir.A04G057100
- Gohir.D01G125300
- Gohir.D12G118100
- Gohir.A13G072700
- Gohir.A04G067100
- Gohir.D11G016000
- Gohir.D13G148301
- Gohir.D12G217600
- Gohir.D02G169400
- Gohir.D05G216400
- Gohir.A05G305000
- Gohir.D11G026700
- Gohir.A11G076300
- Gohir.D12G232050
- Gohir.A10G086900
- Gohir.D12G178100
- Gohir.A03G064800
- Gohir.D07G222000
- Gohir.D01G178966
- Gohir.D12G077900
- Gohir.A02G163800
- Gohir.D03G175800
- Gohir.A01G124900
- Gohir.D03G016400
- Gohir.D11G218700
- Gohir.A08G102900
- Gohir.A12G114800
- Gohir.D07G069800
- Gohir.D03G040600
- Gohir.D04G050000
- Gohir.A03G099000
- Gohir.A05G213000
- Gohir.A11G113966
- Gohir.A01G061100
- Gohir.A11G204300
- Gohir.D02G087600
- Gohir.D01G145000
- Gohir.D08G114300
- Gohir.A09G019350
- Gohir.D08G186400
- Gohir.D07G140200
- Gohir.1Z049559
- Gohir.A11G186400
